Organism: Triticum turgidum

Inferred computationally, by protein orthology, from the curated rice pathway; names of forms and residue numbers follow that pathway's proteins.

Steps in order:

(1) 8-amino-7-oxononanoate synthase
Reaction: pimeloyl-CoA + L-Ala -> 7-keto-8-aminopelargonate + CO2 + CoA-SH
Location: cytosol
Enzyme or catalyst: 8-amino-7-oxononanoate synthase, 8-amino-7-oxononanoate synthase activity (EC 2.3.1.47)
Where:
  L-Ala = L-alanine zwitterion
  7-keto-8-aminopelargonate = 8-amino-7-oxononanoic acid
  CoA-SH = coenzyme A(4-)
  8-amino-7-oxononanoate synthase = any of Homologues of Threonine aldolase, Homologues of serine palmitoyltransferase 2 (LOC_OS01G70370.1)
  Homologues of Threonine aldolase = any of TRITD5Av1G247570, TRITD5Av1G247730, TRITD5Av1G247030, TRITD2Av1G226460, TRITD2Av1G244420, TRITD4Bv1G196480, TRITD2Bv1G188590, TRITD2Bv1G205210, TRITD4Bv1G196960
  Homologues of serine palmitoyltransferase 2 (LOC_OS01G70370.1) = any of TRITD3Av1G250600, TRITD3Bv1G242450
Leads to: step 2

(2) adenosylmethionine--8-amino-7-oxononanoate aminotransferase
Reaction: 7-keto-8-aminopelargonate + AdoMet -> S-adenosyl-4-methylthio-2-oxobutanoate + 7,8-diaminopelargonate
Location: cytosol
Enzyme or catalyst: adenosylmethionine--8-amino-7-oxononanoate transaminase, S-adenosyl-L-methionine:8-amino-7-oxononanoate transaminase activity (EC 2.6.1.62)
Where:
  AdoMet = S-adenosyl-L-methionine zwitterion
  S-adenosyl-4-methylthio-2-oxobutanoate = S-adenosyl-4-methylthio-2-oxobutanoic acid
  7,8-diaminopelargonate = 7,8-diaminononanoic acid
  adenosylmethionine--8-amino-7-oxononanoate transaminase = any of Homologues of aminotransferase (LOC_OS08G10510.1), Homologues of aminotransferase (LOC_OS05G39770.1), Homologues of aminotransferase (LOC_OS03G21960.1), Homologues of aminotransferase (LOC_OS03G44150), Homologues of aminotransferase (LOC_OS08G14770.1)
  Homologues of aminotransferase (LOC_OS08G10510.1) = any of TRITD7Av1G177890, TRITD7Bv1G139920
  Homologues of aminotransferase (LOC_OS05G39770.1) = any of TRITD1Av1G181920, TRITD1Bv1G168760
  Homologues of aminotransferase (LOC_OS03G21960.1) = any of TRITD4Bv1G103860, TRITD4Av1G073360
  Homologues of aminotransferase (LOC_OS03G44150) = any of TRITD5Bv1G192590, TRITD5Av1G198990
  Homologues of aminotransferase (LOC_OS08G14770.1) = any of TRITD6Bv1G073010, TRITD6Av1G063260

(3) biotin synthase
Reaction: a sulfurated sulfur donor + a sulfur donor + dethiobiotin -> an unsulfurated sulfur acceptor + 9-mercaptodethiobiotin
Location: cytosol
Enzyme or catalyst: Homologues of biotin synthase (LOC_OS08G42730.1), biotin synthase activity (EC 2.8.1.6)
Where:
  Homologues of biotin synthase (LOC_OS08G42730.1) = any of TRITD7Av1G109440, TRITD7Bv1G081560
Leads to: step 4

(4) biotin synthase
Reaction: 9-mercaptodethiobiotin -> Btn
Location: cytosol
Enzyme or catalyst: Homologues of biotin synthase (LOC_OS08G42730.1), biotin synthase activity (EC 2.8.1.6)
Where:
  Btn = biotin

Genes (23): TRITD1Av1G181920, TRITD1Bv1G168760, TRITD2Av1G226460, TRITD2Av1G244420, TRITD2Bv1G188590, TRITD2Bv1G205210, TRITD3Av1G250600, TRITD3Bv1G242450, TRITD4Av1G073360, TRITD4Bv1G103860, TRITD4Bv1G196480, TRITD4Bv1G196960, TRITD5Av1G198990, TRITD5Av1G247030, TRITD5Av1G247570, TRITD5Av1G247730, TRITD5Bv1G192590, TRITD6Av1G063260, TRITD6Bv1G073010, TRITD7Av1G109440, TRITD7Av1G177890, TRITD7Bv1G081560, TRITD7Bv1G139920

These steps make up the pathway: Biotin biosynthesis II
Plant Reactome R-TTU-1119610; GO: biotin biosynthetic process (GO:0009102)

Parent pathway: Cofactor biosyntheses